Organism: Rattus norvegicus (translated from human by orthology)
Evidence: text mining, prediction, high-throughput screens or automatic expansion of pathway diagrams; not curated as such by hand

Text-mined or predicted regulation:
- A0A8I6AW38 acts on [this gene product] [REACH; PMID 21501031, 25590866, 25849309, 28870132]
- LOC102553848 acts on [this gene product] [REACH; PMID 21501031, 25590866, 25849309, 28870132]
- Ccdc6 acts on [this gene product] [REACH; PMID 22655027, 24059746, 25970781]
- Hmga2 acts on [this gene product] [REACH, Sparser; PMID 17222355, 26045162, 29914080]
- A6JM14 acts on [this gene product] [REACH; PMID 25487737, 26500027]
- Aurkb (Aurora kinase B) acts on [this gene product] [REACH, RLIMS-P, Sparser; PMID 27389782, 31982864]
- Pbk acts on [this gene product] [REACH, RLIMS-P, Sparser; PMID 27016423, 28404919]
- Tp53 (Cellular tumor antigen p53) acts on [this gene product] [REACH; PMID 15177039, 24413150]
- A0A0G2K8L3 acts on [this gene product] [REACH; PMID 26633535]
- A0A0U5J7B5 acts on [this gene product] [REACH, Sparser; PMID 25277183]
- A0A8I6A306 acts on [this gene product] [REACH; PMID 35258628]
- A0A8I6AJB8 acts on [this gene product] [REACH; PMID 23240041]
- A0A8I6AMA1 acts on [this gene product] [REACH; PMID 26068589]
- A6HHT5 acts on [this gene product] [Reactome; PMID 17312021]
- Apc acts on [this gene product] [RLIMS-P; PMID 18454178]
- Egf acts on [this gene product] [RLIMS-P, Sparser; PMID 21224359]
- Eln acts on [this gene product] [Sparser; PMID 23772364]
- Ets2 acts on [this gene product] [REACH, Sparser; PMID 22247964]
- F1M556 acts on [this gene product] [REACH, Sparser; PMID 27558312]
- Fbp1 (Fructose-1,6-bisphosphatase 1) acts on [this gene product] [REACH; PMID 29312595]
- Fn1 acts on [this gene product] [REACH; PMID 21567080]
- Fos (Protein c-Fos) acts on [this gene product] [REACH; PMID 33256213]
- Igbp1 (Immunoglobulin-binding protein 1) acts on [this gene product] [Sparser; PMID 33737606]
- Itga4 acts on [this gene product] [Sparser; PMID 33737606]
- Prkca acts on [this gene product] [NetworKIN; PMID 17570479]
- Prkg1 acts on [this gene product] [NetworKIN; PMID 17570479]
- Ran (GTP-binding nuclear protein Ran) acts on [this gene product] [REACH; PMID 26864624]
- Rcc1 acts on [this gene product] [REACH; PMID 26864624]
- Rpa2 (Replication protein A 32 kDa subunit) acts on [this gene product] [REACH; PMID 26183880]
- Slk acts on [this gene product] [REACH; PMID 26941327]
- Thg1l (Probable tRNA(His) guanylyltransferase) acts on [this gene product] [Sparser; PMID 26552700]
- Timm8a (Mitochondrial import inner membrane translocase subunit Tim8 A) acts on [this gene product] [REACH, Sparser; PMID 27558312]
- Tlk2 acts on [this gene product] [REACH; PMID 30101194]
- Trim28 (Transcription intermediary factor 1-beta) acts on [this gene product] [REACH; PMID 26864624]
- Signalling regulators without a cited paper, each acts on [this gene product]: Eya4 [Reactome]
- Fos (Protein c-Fos) regulates transcription of [this gene product] [ENCODE-proximal, PAZAR, DoRothEA confidence D; PMID 20139302]
- Lef1 induces transcription of [this gene product] [ExTRI; PMID 22431734]
- Tbp regulates transcription of [this gene product] [ENCODE-proximal, PAZAR, DoRothEA confidence D; PMID 7642525]
- Transcription factors without a cited paper, each regulates transcription of [this gene product]: A0A8I5ZMQ8 [ENCODE-distal, ENCODE-proximal, PAZAR, DoRothEA confidence D]; A6IXY6, A6JIQ4, A6K7B1, A6KID6, Fosl2, Hnf4g, Rad21, Rxra [ENCODE-distal]; A6J8V5, A6JNT8, Bclaf1, Bdp1, Gata1, Gtf2b, Gtf2f1, Kat2a, Mxi1, Nelfe, Nfkb1, Nfya, Nfyb, Nr3c1, Polr3a, Sin3a, Sirt6, Srebf1, Taf1, Taf7, Tal1, Tcf12, Trim28, Yy1 [ENCODE-proximal]; A6JMJ5, A6JX14, Cebpd, Sp4, Thap1, Zfx [ReMap, DoRothEA confidence D]; A6KC47, Egr1, Esr1, Foxp1, Gata3, Tfap2c, Zfp263 [PAZAR, DoRothEA confidence D]; Cebpb, Ep300, Jun, Jund, Maff, Sp1 [ENCODE-distal, ENCODE-proximal]; Ets1 [ENCODE-proximal, PAZAR, ReMap, DoRothEA confidence D]; Foxa1 [ENCODE-distal, HOCOMOCO, JASPAR, PAZAR, DoRothEA confidence C]; Foxm1 [HOCOMOCO, ReMap, DoRothEA confidence C]; Gata2 [ENCODE-proximal, PAZAR, DoRothEA confidence D]; Hnf4a [ENCODE-distal, PAZAR, DoRothEA confidence D]; Irf3 [ENCODE-proximal, ReMap, DoRothEA confidence D]

Target: Hist1h2anl2
Identifier: A0A8I6ARS7